Organism: Thermoflexus hugenholtzii JAD2. Proteins placed by automatic annotation (unreviewed entries).

Sub-pathway: CTP from cytidine
Step 1 of 3: uridine/cytidine kinase (EC 2.7.1.48). Genes: udk (SAMN02746019_00017750, A0A212RNW4)
  uridine + ATP = UMP + ADP + H(+) [RHEA:16825]
  cytidine + ATP = CMP + ADP + H(+) [RHEA:24674]

Pathway: CTP biosynthesis via salvage pathway (pyrimidine metabolism) in Thermoflexus hugenholtzii JAD2.
